A KEGG organism pathway
Organism: Yoonia algicola (Prokaryotes > Bacteria > Alphaproteobacteria > Yoonia)
Derived from the reference map by orthology, which does not show that the pathway is active here.
Only part of this genome's gene assignments is listed here.

Reactions:
* GTP => Formamidopyrimidine nucleoside triphosphate. GTP + H2O <=> Formamidopyrimidine nucleoside triphosphate (R00428, EC 3.5.4.16). Catalysed by GTP cyclohydrolase IB: folE2 (AABB28_08930).
* Formamidopyrimidine nucleoside triphosphate => 2,5-Diaminopyrimidine nucleoside triphosphate. Formamidopyrimidine nucleoside triphosphate + H2O <=> 2,5-Diaminopyrimidine nucleoside triphosphate + Formate (R05046, EC 3.5.4.16). Catalysed by GTP cyclohydrolase IB: folE2.
* 2,5-Diaminopyrimidine nucleoside triphosphate <=> 2,5-Diamino-6-(5'-triphosphoryl-3',4'-trihydroxy-2'-oxopentyl)-amino-4-oxopyrimidine (R05048, EC 3.5.4.16). Catalysed by GTP cyclohydrolase IB: folE2.
* 2,5-Diamino-6-(5'-triphosphoryl-3',4'-trihydroxy-2'-oxopentyl)-amino-4-oxopyrimidine => 7,8-Dihydroneopterin 3'-triphosphate. 7,8-Dihydroneopterin 3'-triphosphate + H2O <=> 2,5-Diamino-6-(5'-triphosphoryl-3',4'-trihydroxy-2'-oxopentyl)-amino-4-oxopyrimidine (R04639, EC 3.5.4.16). Catalysed by GTP cyclohydrolase IB: folE2.
* 6-(Hydroxymethyl)-7,8-dihydropterin => 6-Hydroxymethyl-7,8-dihydropterin diphosphate. ATP + 6-(Hydroxymethyl)-7,8-dihydropterin <=> AMP + 6-Hydroxymethyl-7,8-dihydropterin diphosphate (R03503, EC 2.7.6.3). Catalysed by 2-amino-4-hydroxy-6-hydroxymethyldihydropteridine diphosphokinase: folK (AABB28_17355).
* 6-(Hydroxymethyl)-7,8-dihydropterin => Dihydropteroate. 6-(Hydroxymethyl)-7,8-dihydropterin + 4-Aminobenzoate <=> Dihydropteroate + H2O (R03066, EC 2.5.1.15). Catalysed by dihydropteroate synthase: folP (AABB28_02370).
* 6-Hydroxymethyl-7,8-dihydropterin diphosphate => Dihydropteroate. 6-Hydroxymethyl-7,8-dihydropterin diphosphate + 4-Aminobenzoate <=> Diphosphate + Dihydropteroate (R03067, EC 2.5.1.15). Catalysed by dihydropteroate synthase: folP.
* GTP => 2,5-Diamino-6-(5-phospho-D-ribosylamino)pyrimidin-4(3H)-one. GTP + 4 H2O <=> Formate + 2,5-Diamino-6-(5-phospho-D-ribosylamino)pyrimidin-4(3H)-one + 2 Orthophosphate (R00425, EC 3.5.4.25). Catalysed by GTP cyclohydrolase II: ribA (AABB28_16795); 3,4-dihydroxy 2-butanone 4-phosphate synthase / GTP cyclohydrolase II: ribB (AABB28_09110).
* GTP => (8S)-3',8-Cyclo-7,8-dihydroguanosine 5'-triphosphate. GTP + S-Adenosyl-L-methionine + Reduced acceptor <=> (8S)-3',8-Cyclo-7,8-dihydroguanosine 5'-triphosphate + 5'-Deoxyadenosine + L-Methionine + Acceptor (R09394, EC 4.1.99.22). Catalysed by GTP 3',8-cyclase: moaA (AABB28_07275).
* (8S)-3',8-Cyclo-7,8-dihydroguanosine 5'-triphosphate => Precursor Z. (8S)-3',8-Cyclo-7,8-dihydroguanosine 5'-triphosphate + H2O <=> Precursor Z + Diphosphate (R11372, EC 4.6.1.17). Catalysed by cyclic pyranopterin monophosphate synthase: moaC (AABB28_03620).
* Molybdopterin => Adenylated molybdopterin. ATP + Molybdopterin <=> Diphosphate + Adenylated molybdopterin (R09726, EC 2.7.7.75). Catalysed by molybdopterin adenylyltransferase: moaB (AABB28_11745).
* 4a-Hydroxytetrahydrobiopterin => Dihydrobiopterin. 4a-Hydroxytetrahydrobiopterin <=> Dihydrobiopterin + H2O (R04734, EC 4.2.1.96). Catalysed by 4a-hydroxytetrahydrobiopterin dehydratase: AABB28_12305.
* Molybdoenzyme molybdenum cofactor => Guanylyl molybdenum cofactor. Molybdoenzyme molybdenum cofactor + GTP <=> Guanylyl molybdenum cofactor + Diphosphate (R11581, EC 2.7.7.77). Catalysed by molybdenum cofactor guanylyltransferase: mobA (AABB28_11875).

This pathway is Folate biosynthesis - Yoonia algicola.
KEGG pathway yag00790
Class: Metabolism > Metabolism of cofactors and vitamins
